KBase model GCF_000828715.1: Pyruvate metabolism
Organism: Winogradskyella sp. PG-2
4 reactions and 4 genes.
The model file names no subsystems; reactions are grouped by the subsystem or pathway that their identifiers have in BiGG, VMH, KEGG or MetaCyc, so a group may be only a fragment of its pathway.

reaction | equation | compartment | EC | gene rule | PMID
rxn00251_c0: phosphate:oxaloacetate carboxy-lyase (adding phosphate;phosphoenolpyruvate-forming) | Phosphate + Oxaloacetate + H+ <=> H2O + CO2 + Phosphoenolpyruvate | cytosol | 4.1.1.31 | WPG_RS09050 | -
rxn01053_c0: (S)-lactaldehyde:NAD+ oxidoreductase | H2O + NAD + L-Lactaldehyde <=> NADH + 2 H+ + L-Lactate | cytosol | 1.2.1.-, 1.2.1.21, 1.2.1.22 | WPG_RS05500 | -
rxn00161_c0: (S)-Malate:NADP+ oxidoreductase(oxaloacetate-decarboxylating) | NADP + L-Malate => NADPH + CO2 + Pyruvate | cytosol | 1.1.1.40 | WPG_RS04385 | -
rxn01834_c0: (R)-S-Lactoylglutathione methylglyoxal-lyase (isomerizing) | (R)-S-Lactoylglutathione <=> GSH + 2-Oxopropanal | cytosol | 4.4.1.5 | WPG_RS07060 | -

Genes: WPG_RS09050, WPG_RS05500, WPG_RS04385, WPG_RS07060